Glutathione biosynthesis in Polaribacter aquimarinus

Class: Sulfur metabolism. Proteins placed by automatic annotation (unreviewed entries).

Sub-pathway: glutathione from L-cysteine and L-glutamate
Step 2 of 2: glutathione synthase (EC 6.3.2.3). Genes: gshB (DIS07_07395, A0A2U2J9Y6)
  gamma-L-glutamyl-L-cysteine + glycine + ATP = glutathione + ADP + phosphate + H(+) [RHEA:13557]
